# RNA polymerase - Metapseudomonas otitidis
KEGG pathway poj03020
Organism: Metapseudomonas otitidis (Prokaryotes > Bacteria > other Gammaproteobacteria > Metapseudomonas)
Derived from the reference map by orthology, which does not show that the pathway is active here.
Class: Genetic Information Processing > Transcription

[Genes]
- rpoA (PtoMrB4_06860): DNA-directed RNA polymerase subunit alpha [K03040; EC 2.7.7.6]
- rpoB (PtoMrB4_06550): DNA-directed RNA polymerase subunit beta [K03043; EC 2.7.7.6]
- rpoC (PtoMrB4_06560): DNA-directed RNA polymerase subunit beta' [K03046; EC 2.7.7.6]
- rpoZ (PtoMrB4_01520): DNA-directed RNA polymerase subunit omega [K03060; EC 2.7.7.6]
